Organism: Acetobacter persici. Proteins placed by automatic annotation (unreviewed entries).

Sub-pathway: AMP from ADP
Step 1 of 1: adenylate kinase (EC 2.7.4.3). Genes: adk (DmAi_03200, A0A1U9LCM4)
  AMP + ATP = 2 ADP [RHEA:12973]

Sub-pathway: AMP from adenine
Step 1 of 1: adenine phosphoribosyltransferase (EC 2.4.2.7). Genes: apt (DmAi_22270, A0A1U9LF64)
  AMP + diphosphate = 5-phospho-alpha-D-ribose 1-diphosphate + adenine [RHEA:16609]

Pathway: AMP biosynthesis via salvage pathway (purine metabolism) in Acetobacter persici.
